AGORA2 Micrococcus luteus RIT324w: Fatty acid synthesis (part 2 of 2)
Organism: Micrococcus luteus RIT324w
126 reactions and 25 genes.
Reactions are grouped by the subsystem they have in other AGORA2 strains.

reaction | equation | compartment | EC | gene rule | PMID
FACOAL160i: C160 Fatty Acid Activation | ATP + CoA + Hexadecanoate (n-C16:0) -> AMP + Palmitoyl-CoA (n-C16:0CoA) + Diphosphate | cytoplasm | 6.2.1.3 | Micrococcus_luteus_RIT324w__.RAST.CDS.1909 or Micrococcus_luteus_RIT324w__.RAST.CDS.1713 or Micrococcus_luteus_RIT324w__.RAST.CDS.1260 or Micrococcus_luteus_RIT324w__.RAST.CDS.1491 or Micrococcus_luteus_RIT324w__.RAST.CDS.384 or Micrococcus_luteus_RIT324w__.RAST.CDS.389 or Micrococcus_luteus_RIT324w__.RAST.CDS.2344 or Micrococcus_luteus_RIT324w__.RAST.CDS.391 or Micrococcus_luteus_RIT324w__.RAST.CDS.2315 | -
FACOAL161: Fatty-Acid- Coenzyme A Ligase (Hexadecenoate) | ATP + CoA + Hexadecenoate (n-C16:1) <-> AMP + Hexadecenoyl-CoA (n-C16:1CoA) + Diphosphate | cytoplasm | - | Micrococcus_luteus_RIT324w__.RAST.CDS.2315 or Micrococcus_luteus_RIT324w__.RAST.CDS.391 or Micrococcus_luteus_RIT324w__.RAST.CDS.2344 or Micrococcus_luteus_RIT324w__.RAST.CDS.1909 or Micrococcus_luteus_RIT324w__.RAST.CDS.1713 or Micrococcus_luteus_RIT324w__.RAST.CDS.389 or Micrococcus_luteus_RIT324w__.RAST.CDS.1260 or Micrococcus_luteus_RIT324w__.RAST.CDS.1491 or Micrococcus_luteus_RIT324w__.RAST.CDS.384 | -
FACOAL180i: C180 Fatty Acid Activation | ATP + CoA + octadecanoate (n-C18:0) -> AMP + Diphosphate + Stearoyl-CoA (n-C18:0CoA) | cytoplasm | 6.2.1.3 | Micrococcus_luteus_RIT324w__.RAST.CDS.2315 or Micrococcus_luteus_RIT324w__.RAST.CDS.391 or Micrococcus_luteus_RIT324w__.RAST.CDS.2344 or Micrococcus_luteus_RIT324w__.RAST.CDS.1713 or Micrococcus_luteus_RIT324w__.RAST.CDS.389 or Micrococcus_luteus_RIT324w__.RAST.CDS.1491 or Micrococcus_luteus_RIT324w__.RAST.CDS.1260 or Micrococcus_luteus_RIT324w__.RAST.CDS.384 or Micrococcus_luteus_RIT324w__.RAST.CDS.1909 | -
FACOAL181i: C181 Fatty Acid Activation | ATP + CoA + octadecenoate (n-C18:1) -> AMP + Octadecenoyl-CoA (n-C18:1CoA) + Diphosphate | cytoplasm | 6.2.1.3 | Micrococcus_luteus_RIT324w__.RAST.CDS.391 or Micrococcus_luteus_RIT324w__.RAST.CDS.2344 or Micrococcus_luteus_RIT324w__.RAST.CDS.2315 or Micrococcus_luteus_RIT324w__.RAST.CDS.1909 or Micrococcus_luteus_RIT324w__.RAST.CDS.1713 or Micrococcus_luteus_RIT324w__.RAST.CDS.1491 or Micrococcus_luteus_RIT324w__.RAST.CDS.1260 or Micrococcus_luteus_RIT324w__.RAST.CDS.384 or Micrococcus_luteus_RIT324w__.RAST.CDS.389 | -
FACOALAI15: fatty-acid--CoA ligase (ANTEISO15) | ATP + CoA + Fatty acid (Anteiso-C15:0) <-> fa4coa,Anteiso-C15:0 CoA Anteisopentadecanoyl-CoA + AMP + Diphosphate | cytoplasm | 6.2.1.3 | Micrococcus_luteus_RIT324w__.RAST.CDS.389 or Micrococcus_luteus_RIT324w__.RAST.CDS.1491 or Micrococcus_luteus_RIT324w__.RAST.CDS.1260 or Micrococcus_luteus_RIT324w__.RAST.CDS.384 or Micrococcus_luteus_RIT324w__.RAST.CDS.1713 or Micrococcus_luteus_RIT324w__.RAST.CDS.1909 or Micrococcus_luteus_RIT324w__.RAST.CDS.2315 or Micrococcus_luteus_RIT324w__.RAST.CDS.2344 or Micrococcus_luteus_RIT324w__.RAST.CDS.391 | -
FACOALAI17: fatty-acid--CoA ligase (ANTEISO17) | ATP + CoA + Fatty acid (Anteiso-C17:0) <-> fa12coa,Anteiso-C17:0 CoA Anteisoheptadecanoyl-CoA + AMP + Diphosphate | cytoplasm | 6.2.1.3 | Micrococcus_luteus_RIT324w__.RAST.CDS.2344 or Micrococcus_luteus_RIT324w__.RAST.CDS.391 or Micrococcus_luteus_RIT324w__.RAST.CDS.2315 or Micrococcus_luteus_RIT324w__.RAST.CDS.1909 or Micrococcus_luteus_RIT324w__.RAST.CDS.1713 or Micrococcus_luteus_RIT324w__.RAST.CDS.1260 or Micrococcus_luteus_RIT324w__.RAST.CDS.1491 or Micrococcus_luteus_RIT324w__.RAST.CDS.384 or Micrococcus_luteus_RIT324w__.RAST.CDS.389 | -
FACOALI14: fatty-acid--CoA ligase (ISO14) | ATP + CoA + Fatty acid (Iso-C14:0) <-> AMP + fa1coa,Iso-C14:0 CoA Isotetradecanoyl-CoA + Diphosphate | cytoplasm | 6.2.1.3 | Micrococcus_luteus_RIT324w__.RAST.CDS.2315 or Micrococcus_luteus_RIT324w__.RAST.CDS.391 or Micrococcus_luteus_RIT324w__.RAST.CDS.2344 or Micrococcus_luteus_RIT324w__.RAST.CDS.1909 or Micrococcus_luteus_RIT324w__.RAST.CDS.1713 or Micrococcus_luteus_RIT324w__.RAST.CDS.389 or Micrococcus_luteus_RIT324w__.RAST.CDS.1491 or Micrococcus_luteus_RIT324w__.RAST.CDS.384 or Micrococcus_luteus_RIT324w__.RAST.CDS.1260 | -
FACOALI15: fatty-acid--CoA ligase (ISO15) | ATP + CoA + Fatty acid (Iso-C15:0) <-> AMP + fa3coa,Iso-C15:0 CoA Isopentadecanoyl-CoA + Diphosphate | cytoplasm | 6.2.1.3 | Micrococcus_luteus_RIT324w__.RAST.CDS.1713 or Micrococcus_luteus_RIT324w__.RAST.CDS.389 or Micrococcus_luteus_RIT324w__.RAST.CDS.1260 or Micrococcus_luteus_RIT324w__.RAST.CDS.1491 or Micrococcus_luteus_RIT324w__.RAST.CDS.384 or Micrococcus_luteus_RIT324w__.RAST.CDS.1909 or Micrococcus_luteus_RIT324w__.RAST.CDS.2315 or Micrococcus_luteus_RIT324w__.RAST.CDS.2344 or Micrococcus_luteus_RIT324w__.RAST.CDS.391 | -
FACOALI16: fatty-acid--CoA ligase (ISO16) | ATP + CoA + Fatty acid (iso-C16:0) <-> AMP + fa6coa,Iso-C16:0 CoA Isohexadecanoyl-CoA + Diphosphate | cytoplasm | 6.2.1.3 | Micrococcus_luteus_RIT324w__.RAST.CDS.1909 or Micrococcus_luteus_RIT324w__.RAST.CDS.1713 or Micrococcus_luteus_RIT324w__.RAST.CDS.389 or Micrococcus_luteus_RIT324w__.RAST.CDS.1491 or Micrococcus_luteus_RIT324w__.RAST.CDS.384 or Micrococcus_luteus_RIT324w__.RAST.CDS.1260 or Micrococcus_luteus_RIT324w__.RAST.CDS.2315 or Micrococcus_luteus_RIT324w__.RAST.CDS.391 or Micrococcus_luteus_RIT324w__.RAST.CDS.2344 | -
FACOALI17: fatty-acid--CoA ligase (ISO17) | ATP + CoA + Fatty acid (Iso-C17:0) <-> AMP + fa11coa, Iso-C17:0 CoA Isoheptadecanoyl-CoA + Diphosphate | cytoplasm | 6.2.1.3 | Micrococcus_luteus_RIT324w__.RAST.CDS.2344 or Micrococcus_luteus_RIT324w__.RAST.CDS.391 or Micrococcus_luteus_RIT324w__.RAST.CDS.2315 or Micrococcus_luteus_RIT324w__.RAST.CDS.1713 or Micrococcus_luteus_RIT324w__.RAST.CDS.1491 or Micrococcus_luteus_RIT324w__.RAST.CDS.384 or Micrococcus_luteus_RIT324w__.RAST.CDS.1260 or Micrococcus_luteus_RIT324w__.RAST.CDS.389 or Micrococcus_luteus_RIT324w__.RAST.CDS.1909 | -
HACD1: 3-hydroxyacyl-CoA dehydrogenase (acetoacetyl-CoA) | Acetoacetyl-CoA + H+ + NADH <-> (S)-3-hydroxybutanoyl-CoA(4-) + NAD+ | cytoplasm | 1.1.1.35 | Micrococcus_luteus_RIT324w__.RAST.CDS.386 and (Micrococcus_luteus_RIT324w__.RAST.CDS.2453 or Micrococcus_luteus_RIT324w__.RAST.CDS.409 or Micrococcus_luteus_RIT324w__.RAST.CDS.2450 or Micrococcus_luteus_RIT324w__.RAST.CDS.386) | -
ECOAH1: 3-hydroxyacyl-CoA dehydratase (3-hydroxybutanoyl-CoA) | (S)-3-hydroxybutanoyl-CoA(4-) <-> crotonoyl-CoA(4-) + H2O | cytoplasm | 4.2.1.17 | Micrococcus_luteus_RIT324w__.RAST.CDS.2453 or Micrococcus_luteus_RIT324w__.RAST.CDS.2313 or Micrococcus_luteus_RIT324w__.RAST.CDS.1895 or Micrococcus_luteus_RIT324w__.RAST.CDS.1528 or Micrococcus_luteus_RIT324w__.RAST.CDS.2450 or Micrococcus_luteus_RIT324w__.RAST.CDS.1541 or Micrococcus_luteus_RIT324w__.RAST.CDS.2538 | -
HACD2: 3-hydroxyacyl-CoA dehydrogenase (3-oxohexanoyl-CoA) | 3-Oxohexanoyl-CoA + H+ + NADH <-> (S)-3-Hydroxyhexanoyl-CoA + NAD+ | cytoplasm | 1.1.1.35 | (Micrococcus_luteus_RIT324w__.RAST.CDS.386 or Micrococcus_luteus_RIT324w__.RAST.CDS.409 or Micrococcus_luteus_RIT324w__.RAST.CDS.2450 or Micrococcus_luteus_RIT324w__.RAST.CDS.2453) and Micrococcus_luteus_RIT324w__.RAST.CDS.386 | -
HACD3: 3-hydroxyacyl-CoA dehydrogenase (3-oxooctanoyl-CoA) | 3-Oxooctanoyl-CoA + H+ + NADH <-> (S)-3-Hydroxyoctanoyl-CoA + NAD+ | cytoplasm | 1.1.1.35 | (Micrococcus_luteus_RIT324w__.RAST.CDS.386 or Micrococcus_luteus_RIT324w__.RAST.CDS.409 or Micrococcus_luteus_RIT324w__.RAST.CDS.2450 or Micrococcus_luteus_RIT324w__.RAST.CDS.2453) and Micrococcus_luteus_RIT324w__.RAST.CDS.386 | -
ECOAH3: 3-hydroxyacyl-CoA dehydratase (3-hydroxyoctanoyl-CoA) | (S)-3-Hydroxyoctanoyl-CoA <-> H2O + trans-Oct-2-enoyl-CoA | cytoplasm | 4.2.1.17 | Micrococcus_luteus_RIT324w__.RAST.CDS.1895 or Micrococcus_luteus_RIT324w__.RAST.CDS.2313 or Micrococcus_luteus_RIT324w__.RAST.CDS.2453 or Micrococcus_luteus_RIT324w__.RAST.CDS.2538 or Micrococcus_luteus_RIT324w__.RAST.CDS.2450 or Micrococcus_luteus_RIT324w__.RAST.CDS.1528 or Micrococcus_luteus_RIT324w__.RAST.CDS.1541 | -
HACD4: 3-hydroxyacyl-CoA dehydrogenase (3-oxodecanoyl-CoA) | 3-Oxodecanoyl-CoA + H+ + NADH <-> (S)-3-Hydroxydecanoyl-CoA + NAD+ | cytoplasm | 1.1.1.35 | Micrococcus_luteus_RIT324w__.RAST.CDS.386 and (Micrococcus_luteus_RIT324w__.RAST.CDS.2453 or Micrococcus_luteus_RIT324w__.RAST.CDS.386 or Micrococcus_luteus_RIT324w__.RAST.CDS.2450 or Micrococcus_luteus_RIT324w__.RAST.CDS.409) | -
ECOAH4: 3-hydroxyacyl-CoA dehydratase (3-hydroxydecanoyl-CoA) | (S)-3-Hydroxydecanoyl-CoA <-> trans-Dec-2-enoyl-CoA + H2O | cytoplasm | 4.2.1.17 | Micrococcus_luteus_RIT324w__.RAST.CDS.2538 or Micrococcus_luteus_RIT324w__.RAST.CDS.2450 or Micrococcus_luteus_RIT324w__.RAST.CDS.1528 or Micrococcus_luteus_RIT324w__.RAST.CDS.1541 or Micrococcus_luteus_RIT324w__.RAST.CDS.1895 or Micrococcus_luteus_RIT324w__.RAST.CDS.2313 or Micrococcus_luteus_RIT324w__.RAST.CDS.2453 | -
HACD5: 3-hydroxyacyl-CoA dehydrogenase (3-oxododecanoyl-CoA) | 3-Oxododecanoyl-CoA + H+ + NADH <-> (S)-3-Hydroxydodecanoyl-CoA + NAD+ | cytoplasm | 1.1.1.35 | (Micrococcus_luteus_RIT324w__.RAST.CDS.2453 or Micrococcus_luteus_RIT324w__.RAST.CDS.386 or Micrococcus_luteus_RIT324w__.RAST.CDS.2450 or Micrococcus_luteus_RIT324w__.RAST.CDS.409) and Micrococcus_luteus_RIT324w__.RAST.CDS.386 | -
ECOAH5: 3-hydroxyacyl-CoA dehydratase (3-hydroxydodecanoyl-CoA) | (S)-3-Hydroxydodecanoyl-CoA <-> trans-Dodec-2-enoyl-CoA + H2O | cytoplasm | 4.2.1.17 | Micrococcus_luteus_RIT324w__.RAST.CDS.1541 or Micrococcus_luteus_RIT324w__.RAST.CDS.2450 or Micrococcus_luteus_RIT324w__.RAST.CDS.1528 or Micrococcus_luteus_RIT324w__.RAST.CDS.2538 or Micrococcus_luteus_RIT324w__.RAST.CDS.2313 or Micrococcus_luteus_RIT324w__.RAST.CDS.2453 or Micrococcus_luteus_RIT324w__.RAST.CDS.1895 | -
HACD6: 3-hydroxyacyl-CoA dehydrogenase (3-oxotetradecanoyl-CoA) | 3-Oxotetradecanoyl-CoA + H+ + NADH <-> (S)-3-Hydroxytetradecanoyl-CoA + NAD+ | cytoplasm | 1.1.1.35 | Micrococcus_luteus_RIT324w__.RAST.CDS.386 and (Micrococcus_luteus_RIT324w__.RAST.CDS.2450 or Micrococcus_luteus_RIT324w__.RAST.CDS.409 or Micrococcus_luteus_RIT324w__.RAST.CDS.386 or Micrococcus_luteus_RIT324w__.RAST.CDS.2453) | -
ECOAH6: 3-hydroxyacyl-CoA dehydratase (3-hydroxytetradecanoyl-CoA) | (S)-3-Hydroxytetradecanoyl-CoA <-> H2O + trans-Tetradec-2-enoyl-CoA | cytoplasm | 4.2.1.17 | Micrococcus_luteus_RIT324w__.RAST.CDS.2538 or Micrococcus_luteus_RIT324w__.RAST.CDS.1528 or Micrococcus_luteus_RIT324w__.RAST.CDS.2450 or Micrococcus_luteus_RIT324w__.RAST.CDS.1541 or Micrococcus_luteus_RIT324w__.RAST.CDS.1895 or Micrococcus_luteus_RIT324w__.RAST.CDS.2313 or Micrococcus_luteus_RIT324w__.RAST.CDS.2453 | -
HACD7: 3-hydroxyacyl-CoA dehydrogenase (3-oxohexadecanoyl-CoA) | 3-oxopalmitoyl-CoA(4-) + H+ + NADH <-> (S)-3-Hydroxyhexadecanoyl-CoA + NAD+ | cytoplasm | 1.1.1.35 | (Micrococcus_luteus_RIT324w__.RAST.CDS.386 or Micrococcus_luteus_RIT324w__.RAST.CDS.409 or Micrococcus_luteus_RIT324w__.RAST.CDS.2450 or Micrococcus_luteus_RIT324w__.RAST.CDS.2453) and Micrococcus_luteus_RIT324w__.RAST.CDS.386 | -
ECOAH7: 3-hydroxyacyl-CoA dehydratase (3-hydroxyhexadecanoyl-CoA) | (S)-3-Hydroxyhexadecanoyl-CoA <-> H2O + trans-Hexadec-2-enoyl-CoA | cytoplasm | 4.2.1.17 | Micrococcus_luteus_RIT324w__.RAST.CDS.2538 or Micrococcus_luteus_RIT324w__.RAST.CDS.1528 or Micrococcus_luteus_RIT324w__.RAST.CDS.2450 or Micrococcus_luteus_RIT324w__.RAST.CDS.1541 or Micrococcus_luteus_RIT324w__.RAST.CDS.1895 or Micrococcus_luteus_RIT324w__.RAST.CDS.2313 or Micrococcus_luteus_RIT324w__.RAST.CDS.2453 | -
HADPCOADH3: 3-hydroxyadipyl-CoA dehydrogenase (NADH) | (3S)-3-Hydroxyadipyl-CoA + NAD+ -> H+ + NADH + 3-Oxoadipyl-CoA | cytoplasm | 1.1.1.35 | (Micrococcus_luteus_RIT324w__.RAST.CDS.386 or Micrococcus_luteus_RIT324w__.RAST.CDS.2450 or Micrococcus_luteus_RIT324w__.RAST.CDS.409 or Micrococcus_luteus_RIT324w__.RAST.CDS.2453) and Micrococcus_luteus_RIT324w__.RAST.CDS.386 | -
KAS14: beta-ketoacyl-ACP synthase | Acetyl-ACP + H+ + Malonyl-[acyl-carrier protein] -> acyl carrier protein + Acetoacetyl-ACP + CO2 | cytoplasm | 2.3.1.41 | Micrococcus_luteus_RIT324w__.RAST.CDS.35 and Micrococcus_luteus_RIT324w__.RAST.CDS.33 | -
3OAR40: 3-oxoacyl-[acyl-carrier-protein] reductase (n-C4:0) | Acetoacetyl-ACP + H+ + NADPH <-> (3R)-3-Hydroxyacyl-[acyl-carrier protein] + NADP+ | cytoplasm | 1.1.1.100 | Micrococcus_luteus_RIT324w__.RAST.CDS.1130 or Micrococcus_luteus_RIT324w__.RAST.CDS.210 or Micrococcus_luteus_RIT324w__.RAST.CDS.1488 or Micrococcus_luteus_RIT324w__.RAST.CDS.1115 | -
3HAD40: 3-hydroxyacyl-[acyl-carrier-protein] dehydratase (n-C4:0) | (3R)-3-Hydroxyacyl-[acyl-carrier protein] -> But-2-enoyl-[acyl-carrier protein] + H2O | cytoplasm | 4.2.1.59 | - | -
EAR40y: enoyl-[acyl-carrier-protein] reductase (NADPH) (n-C4:0) | But-2-enoyl-[acyl-carrier protein] + H+ + NADPH -> Butyryl-ACP (n-C4:0ACP) + NADP+ | cytoplasm | 1.3.1.10 | Micrococcus_luteus_RIT324w__.RAST.CDS.1129 | -
3OAS60: 3-oxoacyl-[acyl-carrier-protein] synthase (n-C6:0) | Butyryl-ACP (n-C4:0ACP) + H+ + Malonyl-[acyl-carrier protein] -> 3-Oxohexanoyl-[acyl-carrier protein] + acyl carrier protein + CO2 | cytoplasm | 2.3.1.41 | Micrococcus_luteus_RIT324w__.RAST.CDS.33 and Micrococcus_luteus_RIT324w__.RAST.CDS.35 | -
3OAR60: 3-oxoacyl-[acyl-carrier-protein] reductase (n-C6:0) | 3-Oxohexanoyl-[acyl-carrier protein] + H+ + NADPH <-> (R)-3-Hydroxyhexanoyl-[acyl-carrier protein] + NADP+ | cytoplasm | 1.1.1.100 | Micrococcus_luteus_RIT324w__.RAST.CDS.210 or Micrococcus_luteus_RIT324w__.RAST.CDS.1130 or Micrococcus_luteus_RIT324w__.RAST.CDS.1115 or Micrococcus_luteus_RIT324w__.RAST.CDS.1488 | -
3HAD60: 3-hydroxyacyl-[acyl-carrier-protein] dehydratase (n-C6:0) | (R)-3-Hydroxyhexanoyl-[acyl-carrier protein] -> H2O + trans-Hex-2-enoyl-[acyl-carrier protein] | cytoplasm | 4.2.1.59 | - | -
EAR60y: enoyl-[acyl-carrier-protein] reductase (NADPH) (n-C6:0) | H+ + NADPH + trans-Hex-2-enoyl-[acyl-carrier protein] -> Hexanoyl-ACP (n-C6:0ACP) + NADP+ | cytoplasm | 1.3.1.10 | Micrococcus_luteus_RIT324w__.RAST.CDS.1129 | -
3OAS80: 3-oxoacyl-[acyl-carrier-protein] synthase (n-C8:0) | H+ + Hexanoyl-ACP (n-C6:0ACP) + Malonyl-[acyl-carrier protein] -> 3-Oxooctanoyl-[acyl-carrier protein] + acyl carrier protein + CO2 | cytoplasm | 2.3.1.41 | Micrococcus_luteus_RIT324w__.RAST.CDS.33 and Micrococcus_luteus_RIT324w__.RAST.CDS.35 | -
3OAR80: 3-oxoacyl-[acyl-carrier-protein] reductase (n-C8:0) | 3-Oxooctanoyl-[acyl-carrier protein] + H+ + NADPH <-> (R)-3-Hydroxyoctanoyl-[acyl-carrier protein] + NADP+ | cytoplasm | 1.1.1.100 | Micrococcus_luteus_RIT324w__.RAST.CDS.1488 or Micrococcus_luteus_RIT324w__.RAST.CDS.1115 or Micrococcus_luteus_RIT324w__.RAST.CDS.1130 or Micrococcus_luteus_RIT324w__.RAST.CDS.210 | -
3HAD80: 3-hydroxyacyl-[acyl-carrier-protein] dehydratase (n-C8:0) | (R)-3-Hydroxyoctanoyl-[acyl-carrier protein] -> H2O + trans-Oct-2-enoyl-[acyl-carrier protein] | cytoplasm | 4.2.1.59 | - | -
EAR80y: enoyl-[acyl-carrier-protein] reductase (NADPH) (n-C8:0) | H+ + NADPH + trans-Oct-2-enoyl-[acyl-carrier protein] -> NADP+ + Octanoyl-ACP (n-C8:0ACP) | cytoplasm | 1.3.1.10 | Micrococcus_luteus_RIT324w__.RAST.CDS.1129 | -
3OAS100: 3-oxoacyl-[acyl-carrier-protein] synthase (n-C10:0) | H+ + Malonyl-[acyl-carrier protein] + Octanoyl-ACP (n-C8:0ACP) -> 3-Oxodecanoyl-[acyl-carrier protein] + acyl carrier protein + CO2 | cytoplasm | 2.3.1.41 | Micrococcus_luteus_RIT324w__.RAST.CDS.33 and Micrococcus_luteus_RIT324w__.RAST.CDS.35 | -
3OAR100: 3-oxoacyl-[acyl-carrier-protein] reductase (n-C10:0) | 3-Oxodecanoyl-[acyl-carrier protein] + H+ + NADPH <-> (R)-3-Hydroxydecanoyl-[acyl-carrier protein] + NADP+ | cytoplasm | 1.1.1.100 | Micrococcus_luteus_RIT324w__.RAST.CDS.1130 or Micrococcus_luteus_RIT324w__.RAST.CDS.210 or Micrococcus_luteus_RIT324w__.RAST.CDS.1488 or Micrococcus_luteus_RIT324w__.RAST.CDS.1115 | -
3HAD100: 3-hydroxyacyl-[acyl-carrier-protein] dehydratase (n-C10:0) | (R)-3-Hydroxydecanoyl-[acyl-carrier protein] -> H2O + trans-Dec-2-enoyl-[acyl-carrier protein] | cytoplasm | 4.2.1.59 | - | -
EAR100y: enoyl-[acyl-carrier-protein] reductase (NADPH) (n-C10:0) | H+ + NADPH + trans-Dec-2-enoyl-[acyl-carrier protein] -> Decanoyl-ACP (n-C10:0ACP) + NADP+ | cytoplasm | 1.3.1.10 | Micrococcus_luteus_RIT324w__.RAST.CDS.1129 | -
3OAS120: 3-oxoacyl-[acyl-carrier-protein] synthase (n-C12:0) | Decanoyl-ACP (n-C10:0ACP) + H+ + Malonyl-[acyl-carrier protein] -> 3-Oxododecanoyl-[acyl-carrier protein] + acyl carrier protein + CO2 | cytoplasm | 2.3.1.41 | Micrococcus_luteus_RIT324w__.RAST.CDS.33 and Micrococcus_luteus_RIT324w__.RAST.CDS.35 | -
3OAR120: 3-oxoacyl-[acyl-carrier-protein] reductase (n-C12:0) | 3-Oxododecanoyl-[acyl-carrier protein] + H+ + NADPH <-> (R)-3-Hydroxydodecanoyl-[acyl-carrier protein] + NADP+ | cytoplasm | 1.1.1.100 | Micrococcus_luteus_RIT324w__.RAST.CDS.1130 or Micrococcus_luteus_RIT324w__.RAST.CDS.210 or Micrococcus_luteus_RIT324w__.RAST.CDS.1488 or Micrococcus_luteus_RIT324w__.RAST.CDS.1115 | -
3HAD120: 3-hydroxyacyl-[acyl-carrier-protein] dehydratase (n-C12:0) | (R)-3-Hydroxydodecanoyl-[acyl-carrier protein] -> H2O + trans-Dodec-2-enoyl-[acyl-carrier protein] | cytoplasm | 4.2.1.59 | - | -
EAR120y: enoyl-[acyl-carrier-protein] reductase (NADPH) (n-C12:0) | H+ + NADPH + trans-Dodec-2-enoyl-[acyl-carrier protein] -> Dodecanoyl-ACP (n-C12:0ACP) + NADP+ | cytoplasm | 1.3.1.10 | Micrococcus_luteus_RIT324w__.RAST.CDS.1129 | -
3OAS140: 3-oxoacyl-[acyl-carrier-protein] synthase (n-C14:0) | Dodecanoyl-ACP (n-C12:0ACP) + H+ + Malonyl-[acyl-carrier protein] -> 3-Oxotetradecanoyl-[acyl-carrier protein] + acyl carrier protein + CO2 | cytoplasm | 2.3.1.41 | Micrococcus_luteus_RIT324w__.RAST.CDS.35 and Micrococcus_luteus_RIT324w__.RAST.CDS.33 | -
3OAR140: 3-oxoacyl-[acyl-carrier-protein] reductase (n-C14:0) | 3-Oxotetradecanoyl-[acyl-carrier protein] + H+ + NADPH <-> (R)-3-Hydroxytetradecanoyl-[acyl-carrier protein] + NADP+ | cytoplasm | 1.1.1.100 | Micrococcus_luteus_RIT324w__.RAST.CDS.1115 or Micrococcus_luteus_RIT324w__.RAST.CDS.1488 or Micrococcus_luteus_RIT324w__.RAST.CDS.210 or Micrococcus_luteus_RIT324w__.RAST.CDS.1130 | -
3HAD140: 3-hydroxyacyl-[acyl-carrier-protein] dehydratase (n-C14:0) | (R)-3-Hydroxytetradecanoyl-[acyl-carrier protein] -> H2O + trans-Tetradec-2-enoyl-[acyl-carrier protein] | cytoplasm | 4.2.1.59 | - | -
EAR140y: enoyl-[acyl-carrier-protein] reductase (NADPH) (n-C14:0) | H+ + NADPH + trans-Tetradec-2-enoyl-[acyl-carrier protein] -> Myristoyl-ACP (n-C14:0ACP) + NADP+ | cytoplasm | 1.3.1.10 | Micrococcus_luteus_RIT324w__.RAST.CDS.1129 | -
3OAS160: 3-oxoacyl-[acyl-carrier-protein] synthase (n-C16:0) | H+ + Malonyl-[acyl-carrier protein] + Myristoyl-ACP (n-C14:0ACP) -> 3-Oxohexadecanoyl-[acyl-carrier protein] + acyl carrier protein + CO2 | cytoplasm | 2.3.1.41 | Micrococcus_luteus_RIT324w__.RAST.CDS.35 and Micrococcus_luteus_RIT324w__.RAST.CDS.33 | -
3OAR160: 3-oxoacyl-[acyl-carrier-protein] reductase (n-C16:0) | 3-Oxohexadecanoyl-[acyl-carrier protein] + H+ + NADPH <-> R-3-hydroxypalmitoyl-[acyl-carrier protein] + NADP+ | cytoplasm | 1.1.1.100 | Micrococcus_luteus_RIT324w__.RAST.CDS.210 or Micrococcus_luteus_RIT324w__.RAST.CDS.1130 or Micrococcus_luteus_RIT324w__.RAST.CDS.1115 or Micrococcus_luteus_RIT324w__.RAST.CDS.1488 | -
3HAD160: 3-hydroxyacyl-[acyl-carrier-protein] dehydratase (n-C16:0) | R-3-hydroxypalmitoyl-[acyl-carrier protein] -> H2O + trans-Hexadec-2-enoyl-[acyl-carrier protein] | cytoplasm | 4.2.1.59 | - | -
EAR160y: enoyl-[acyl-carrier-protein] reductase (NADPH) (n-C16:0) | H+ + NADPH + trans-Hexadec-2-enoyl-[acyl-carrier protein] -> NADP+ + Palmitoyl-ACP (n-C16:0ACP) | cytoplasm | 1.3.1.10 | Micrococcus_luteus_RIT324w__.RAST.CDS.1129 | -
3OAS180: 3-oxoacyl-[acyl-carrier-protein] synthase (n-C18:0) | H+ + Malonyl-[acyl-carrier protein] + Palmitoyl-ACP (n-C16:0ACP) -> 3-Oxooctadecanoyl-[acyl-carrier protein] + acyl carrier protein + CO2 | cytoplasm | 2.3.1.41 | Micrococcus_luteus_RIT324w__.RAST.CDS.33 and Micrococcus_luteus_RIT324w__.RAST.CDS.35 | -
3OAR180: 3-oxoacyl-[acyl-carrier-protein] reductase (n-C18:0) | 3-Oxooctadecanoyl-[acyl-carrier protein] + H+ + NADPH <-> (R)-3-Hydroxyoctadecanoyl-[acyl-carrier protein] + NADP+ | cytoplasm | 1.1.1.100 | Micrococcus_luteus_RIT324w__.RAST.CDS.1130 or Micrococcus_luteus_RIT324w__.RAST.CDS.210 or Micrococcus_luteus_RIT324w__.RAST.CDS.1488 or Micrococcus_luteus_RIT324w__.RAST.CDS.1115 | -
3HAD180: 3-hydroxyacyl-[acyl-carrier-protein] dehydratase (n-C18:0) | (R)-3-Hydroxyoctadecanoyl-[acyl-carrier protein] -> H2O + trans-octadec-2-enoyl-[acyl-carrier protein] | cytoplasm | 4.2.1.59 | - | -
EAR180y: enoyl-[acyl-carrier-protein] reductase (NADPH) (n-C18:0) | H+ + NADPH + trans-octadec-2-enoyl-[acyl-carrier protein] -> NADP+ + Octadecanoyl-ACP (n-C18:0ACP) | cytoplasm | 1.3.1.10 | Micrococcus_luteus_RIT324w__.RAST.CDS.1129 | -